Tetrahydrofolate interconversion in Paracoccus alkenifer

Class: One-carbon metabolism. Proteins placed by automatic annotation (unreviewed entries).

Member: glycine hydroxymethyltransferase (EC 2.1.2.1); D-alanine 2-hydroxymethyltransferase (EC 2.1.2.7). Genes: glyA (SAMN04488075_1594, A0A1H6LRB2)
  (6R)-5,10-methylene-5,6,7,8-tetrahydrofolate + glycine + H2O = (6S)-5,6,7,8-tetrahydrofolate + L-serine [RHEA:15481]
  (6R)-5,10-methylene-5,6,7,8-tetrahydrofolate + D-alanine + H2O = 2-methylserine + (6S)-5,6,7,8-tetrahydrofolate [RHEA:10064]
Member: methylenetetrahydrofolate reductase (NADH) (EC 1.5.1.54); methylenetetrahydrofolate reductase [NAD(P)H] (EC 1.5.1.20). Genes: SAMN04488075_1869 (A0A1H6M9H2)
  (6S)-5-methyl-5,6,7,8-tetrahydrofolate + NAD(+) = (6R)-5,10-methylene-5,6,7,8-tetrahydrofolate + NADH + H(+) [RHEA:19821]
Member: formate--tetrahydrofolate ligase (EC 6.3.4.3). Genes: fhs (SAMN04488075_2895, A0A1H6NCA0)
  (6S)-5,6,7,8-tetrahydrofolate + formate + ATP = (6R)-10-formyltetrahydrofolate + ADP + phosphate [RHEA:20221]
Member: methylenetetrahydrofolate dehydrogenase (NADP(+)) (EC 1.5.1.5); methenyltetrahydrofolate cyclohydrolase (EC 3.5.4.9). Genes: folD (SAMN04488075_2093, A0A1H6MM34)
  (6R)-5,10-methylene-5,6,7,8-tetrahydrofolate + NADP(+) = (6R)-5,10-methenyltetrahydrofolate + NADPH [RHEA:22812]
  (6R)-5,10-methenyltetrahydrofolate + H2O = (6R)-10-formyltetrahydrofolate + H(+) [RHEA:23700]
